Organism: Mus musculus (translated from human by orthology)
Evidence: text mining, prediction, high-throughput screens or automatic expansion of pathway diagrams; not curated as such by hand

Text-mined or predicted regulation:
1. Transcription factors without a cited paper, each regulates transcription of [this gene product]: Cebpa [JASPAR, PAZAR, DoRothEA confidence C]; Ctcf, Egr1, Esr1, Foxa1, Prdm14, Stat1, Znf263 [PAZAR, DoRothEA confidence D]

Target: Cdcp2
Identifier: Q8BQH6
Protein name: CUB domain-containing protein 2